Organism: Populus trichocarpa
Source: MapMan bin assignment (PLAZA 5.0)

Genes assigned to this bin (2):
- LOC7478808 (protein LATE ELONGATED HYPOCOTYL)
- LOC7486811 (protein LATE ELONGATED HYPOCOTYL)

MapMan bin: Multi-process regulation > circadian clock system > core oscillator protein (LHY/CCA1)
Identifier: 27.1.1
Parent bin: Multi-process regulation > circadian clock system
